One subsystem of Haecon_GEMv0.0 (haecon-GEM), a genome-scale metabolic model of Haemonchus contortus: 11 reactions and 4 genes.

reaction | equation | compartment | EC | gene rule | PMID
MAR07226 | H2O + heparan sulfate, free chain => H+ + heparan sulfate, degradation product 1 + sulfate | lysosome | 3.1.6.14 | V3C99_006464 | -
MAR07231 | H2O + heparan sulfate, degradation product 5 => H+ + heparan sulfate, degradation product 6 + sulfate | lysosome | 3.1.6.14 | V3C99_006464 | -
MAR07235 | H2O + heparan sulfate, degradation product 9 => glucuronate + heparan sulfate, degradation product 10 | lysosome | 3.2.1.31 | V3C99_003803 | -
MAR07236 | H2O + heparan sulfate, degradation product 10 => H+ + heparan sulfate, degradation product 11 + sulfate | lysosome | - | - | -
MAR07237 | H2O + heparan sulfate, degradation product 11 => H+ + heparan sulfate, degradation product 12 + sulfate | lysosome | 3.1.6.14 | V3C99_006464 | -
MAR07243 | H2O + heparan sulfate, degradation product 17 => H+ + heparan sulfate, degradation product 18 + sulfate | lysosome | - | - | -
MAR07249 | H2O + heparan sulfate, degradation product 23 => H+ + heparan sulfate, degradation product 24 + sulfate | lysosome | - | - | -
MAR07251 | 3 H2O + heparan sulfate, degradation product 25 => D-xylose + 2 galactose + glucuronate | lysosome | - | - | -
MAR07571 | H2O + hyaluronate => glucuronate + hyaluronan degradation product 1 | lysosome | 3.2.1.31 | V3C99_003803 | -
MAR07572 | H2O + hyaluronan degradation product 1 => hyaluronan biosynthesis, precursor 1 + N-acetylglucosamine | lysosome | 3.2.1.52 | V3C99_005822 or V3C99_014237 | -
MAR07573 | 2 H2O + hyaluronan biosynthesis, precursor 1 => glucuronate + N-acetylglucosamine | lysosome | - | V3C99_003803 | -

Genes: V3C99_006464, V3C99_003803, V3C99_005822, V3C99_014237

Subsystem: Heparan sulfate degradation